MapMan bin: Phytohormone action > ethylene > perception and signal transduction > EIN3-substrate-adaptor of SCF ubiquitin protein ligase complex (EBF)
Species: Acer truncatum
Database: MapMan bin assignment (PLAZA 5.0)
Identifier: 11.5.2.9
Parent bin: Phytohormone action > ethylene > perception and signal transduction

Genes assigned to this bin (2):
- Atru.chr7.1138
- Atru.chr7.2422
